One subsystem of AGORA2 Pseudomonas fluorescens Pf 5, a genome-scale metabolic model of Pseudomonas fluorescens Pf 5, version 2.01: 10 reactions and 23 genes.
Reactions are grouped by the subsystem they have in other AGORA2 strains.

1. Alanine Racemase, EC 5.1.1.1
   L-alanine ⇌ D-alanine  (cytoplasm)
   Genes: 220664.5.6162.peg

2. D-alanine--D-alanine ligase (EC 6.3.2.4)
   2 D-alanine + ATP → ADP + D-Alanyl-D-alanine + proton + hydrogenphosphate  (cytoplasm)

3. D-Amino acid dehydrogenase, EC 1.4.99.1
   D-alanine + Flavin adenine dinucleotide oxidized + Water → Flavin adenine dinucleotide reduced + Ammonium + Pyruvate  (cytoplasm)
   Genes: PFL_RS30610 or PFL_RS18130 or PFL_RS29440 or PFL_RS11090

4. ala-L[c]:3-oxopropanoate aminotransferase, EC 2.6.1.18
   2-methyl-3-oxopropanoate + L-alanine ⇌ (S)-3-aminoisobutyric acid + Pyruvate  (cytoplasm)
   Genes: PFL_RS30035 or PFL_RS03725 or PFL_RS17790

5. Argininosuccinate Lyase, EC 4.3.2.1
   N(omega)-(L-Arginino)succinate ⇌ L-arginine + Fumarate  (cytoplasm)
   Genes: 220664.5.3988_25.peg or 220664.5.6127_26.peg

6. Argininosuccinate Synthase, EC 6.3.4.5
   L-aspartate + ATP + L-citrulline → AMP + N(omega)-(L-Arginino)succinate + proton + Diphosphate  (cytoplasm)
   Genes: 220664.5.4967_23.peg

7. Asparagine Synthase (Glutamine-Hydrolysing), EC 6.3.5.4
   L-aspartate + ATP + L-glutamine + Water → AMP + L-asparagine + L-glutamate + proton + Diphosphate  (cytoplasm)
   Genes: 220664.5.4438_11.peg

8. L-Asparagine Amidohydrolase / Cyanoamino Acid Metabolism / Nitrogen Metabolism Ec:3.5.1.1 Ec:3.5.1.38
   L-asparagine + Water → L-aspartate + Ammonium  (cytoplasm)
   Genes: 220664.5.2126_15.peg or 220664.5.6268_16.peg

9. L-aspartase, EC 4.3.1.1
   L-aspartate → Fumarate + Ammonium  (cytoplasm)
   Genes: PFL_RS31060

10. Aspartate Transaminase, EC 2.6.1.1
   2-Oxoglutarate + L-aspartate ⇌ L-glutamate + Oxaloacetate  (cytoplasm)
   Genes: 220664.5.1647.peg or 220664.5.1901.peg or 220664.5.2167.peg or 220664.5.2628.peg or 220664.5.2769.peg or 220664.5.3423.peg or 220664.5.4212.peg or 220664.5.5144.peg

Genes: 220664.5.6162.peg, 220664.5.3988_25.peg, 220664.5.6127_26.peg, 220664.5.4967_23.peg, 220664.5.4438_11.peg, PFL_RS31060, 220664.5.1647.peg, 220664.5.1901.peg, 220664.5.2167.peg, 220664.5.2628.peg, 220664.5.2769.peg, 220664.5.3423.peg, 220664.5.4212.peg, 220664.5.5144.peg, PFL_RS30610, PFL_RS18130, PFL_RS29440, PFL_RS11090, PFL_RS30035, PFL_RS03725, PFL_RS17790, 220664.5.2126_15.peg, 220664.5.6268_16.peg

Subsystem: Alanine and aspartate metabolism